A KEGG organism pathway
Organism: Cornus florida (flowering dogwood) (Eukaryotes > Plants > Eudicots > Dogwood family)
The steps and any description are KEGG's general ones. This genome's genes are matched to them by orthology.
Only part of this genome's gene assignments is listed here.

## Genes
  132280152: mitogen-activated protein kinase kinase 1 [K04368; EC 2.7.12.2]
  132307024: mitogen-activated protein kinase 1/3 [K04371; EC 2.7.11.24]
  132276461: actin related protein 2/3 complex, subunit 5 [K05754]
  132299023: actin related protein 2/3 complex, subunit 4 [K05755]
  132279843: actin related protein 2/3 complex, subunit 3 [K05756]
  132308991: actin related protein 2/3 complex, subunit 1A/1B [K05757]
  132303142: actin related protein 2/3 complex, subunit 2 [K05758]
  132279357: synovial sarcoma, X breakpoint 2 interacting protein [K06085]
  132282746: dynein light chain 1, cytoplasmic-like [K10418]
  132286455: uncharacterized protein LOC132286455 [K10418]
  132304224: actin-related protein 3 [K18584]

The pathway described above: IgSF CAM signaling - Cornus florida (flowering dogwood)
KEGG pathway cflo04517
